Protein lipoylation via endogenous pathway in Pseudonocardia hydrocarbonoxydans

Class: Protein modification. Proteins placed by automatic annotation (unreviewed entries).

Sub-pathway: protein N(6)-(lipoyl)lysine from octanoyl-[acyl-carrier-protein]
Step 1 of 2: lipoyl(octanoyl) transferase (EC 2.3.1.181). Genes: lipB (PHY01_39470, A0A4Y3WS91)
  octanoyl-[ACP] + L-lysyl-[protein] = N(6)-octanoyl-L-lysyl-[protein] + holo-[ACP] + H(+) [RHEA:17665]
Step 2 of 2: lipoyl synthase (EC 2.8.1.8). Genes: lipA (PHY01_39430, A0A4Y3WUA1)
  [[Fe-S] cluster scaffold protein carrying a second [4Fe-4S](2+) cluster] + N(6)-octanoyl-L-lysyl-[protein] + 2 oxidized [2Fe-2S]-[ferredoxin] + 2 S-adenosyl-L-methionine + 4 H(+) = [[Fe-S] cluster scaffold protein] + N(6)-[(R)-dihydrolipoyl]-L-lysyl-[protein] + 4 Fe(3+) + 2 hydrogen sulfide + 2 5'-deoxyadenosine + 2 L-methionine + 2 reduced [2Fe-2S]-[ferredoxin] [RHEA:16585]
